Histidine metabolism - Candidatus Nitrosopumilus sediminis
KEGG pathway nir00340
Organism: Candidatus Nitrosopumilus sediminis (Prokaryotes > Archaea > Nitrososphaerota > Nitrosopumilus)
Derived from the reference map by orthology, which does not show that the pathway is active here.
Class: Metabolism > Amino acid metabolism

Histidine biosynthesis, PRPP => histidine (module M00026, partly present):
(1) 5-Phospho-alpha-D-ribose 1-diphosphate <=> 1-(5-Phospho-D-ribosyl)-ATP. 1-(5-Phospho-D-ribosyl)-ATP + Diphosphate <=> ATP + 5-Phospho-alpha-D-ribose 1-diphosphate (R01071, EC 2.4.2.17). Catalysed by ATP phosphoribosyltransferase: NSED_00710.
(2) 1-(5-Phospho-D-ribosyl)-ATP => Phosphoribosyl-AMP. Reaction R04035. No gene is listed for this step.
(3) Phosphoribosyl-AMP => 5-(5-Phospho-D-ribosylaminoformimino)-1-(5-phosphoribosyl)-imidazole-4-carboxamide. Phosphoribosyl-AMP + H2O <=> 5-(5-Phospho-D-ribosylaminoformimino)-1-(5-phosphoribosyl)-imidazole-4-carboxamide (R04037, EC 3.5.4.19). Catalysed by phosphoribosyl-AMP cyclohydrolase: NSED_00750.
(4) 5-(5-Phospho-D-ribosylaminoformimino)-1-(5-phosphoribosyl)-imidazole-4-carboxamide <=> N-(5'-Phospho-D-1'-ribulosylformimino)-5-amino-1-(5''-phospho-D-ribosyl)-4-imidazolecarboxamide (R04640, EC 5.3.1.16). Catalysed by phosphoribosylformimino-5-aminoimidazole carboxamide ribotide isomerase: NSED_00740.
(5) N-(5'-Phospho-D-1'-ribulosylformimino)-5-amino-1-(5''-phospho-D-ribosyl)-4-imidazolecarboxamide => D-erythro-1-(Imidazol-4-yl)glycerol 3-phosphate. N-(5'-Phospho-D-1'-ribulosylformimino)-5-amino-1-(5''-phospho-D-ribosyl)-4-imidazolecarboxamide + L-Glutamine <=> D-erythro-1-(Imidazol-4-yl)glycerol 3-phosphate + 1-(5'-Phosphoribosyl)-5-amino-4-imidazolecarboxamide + L-Glutamate (R04558, EC 4.3.2.10). Catalysed by imidazole glycerol-phosphate synthase subunit HisF: NSED_00745; imidazole glycerol-phosphate synthase subunit HisH: NSED_00735.
(6) D-erythro-1-(Imidazol-4-yl)glycerol 3-phosphate => 3-(Imidazol-4-yl)-2-oxopropyl phosphate. D-erythro-1-(Imidazol-4-yl)glycerol 3-phosphate <=> 3-(Imidazol-4-yl)-2-oxopropyl phosphate + H2O (R03457, EC 4.2.1.19). Catalysed by imidazoleglycerol-phosphate dehydratase: NSED_00730.
(7) 3-(Imidazol-4-yl)-2-oxopropyl phosphate <=> L-Histidinol phosphate. L-Histidinol phosphate + 2-Oxoglutarate <=> 3-(Imidazol-4-yl)-2-oxopropyl phosphate + L-Glutamate (R03243, EC 2.6.1.9). Catalysed by histidinol-phosphate aminotransferase: NSED_00720.
(8) L-Histidinol phosphate => L-Histidinol. Reaction R03013. No gene is listed for this step.
(9) L-Histidinol => L-Histidinal. L-Histidinol + NAD+ <=> L-Histidinal + NADH + H+ (R03012, EC 1.1.1.23). Catalysed by histidinol dehydrogenase: NSED_00715.
(10) L-Histidinal => L-Histidine. L-Histidinal + H2O + NAD+ <=> L-Histidine + NADH + H+ (R01163, EC 1.1.1.23). Catalysed by histidinol dehydrogenase: NSED_00715.

Further reactions:
  L-Histidine => Hercynine. L-Histidine + 3 S-Adenosyl-L-methionine + H+ <=> Hercynine + 3 S-Adenosyl-L-homocysteine (R01169, EC 2.1.1.44). Catalysed by L-histidine Nalpha-methyltransferase: NSED_03365.
